Protein homeostasis > ubiquitin-proteasome system > ubiquitin-fold protein deconjugation > SUMO deconjugation
Capsicum annuum, MapMan bin assignment (PLAZA 5.0)

Identifier: 19.2.3.2
Parent bin: Protein homeostasis > ubiquitin-proteasome system > ubiquitin-fold protein deconjugation
Child terms with annotated genes: Protein homeostasis > ubiquitin-proteasome system > ubiquitin-fold protein deconjugation > SUMO deconjugation > protease (ELS) (2); Protein homeostasis > ubiquitin-proteasome system > ubiquitin-fold protein deconjugation > SUMO deconjugation > protease (SPF) (2); Protein homeostasis > ubiquitin-proteasome system > ubiquitin-fold protein deconjugation > SUMO deconjugation > protease (OTS) (2); Protein homeostasis > ubiquitin-proteasome system > ubiquitin-fold protein deconjugation > SUMO deconjugation > protease (FUG) (1); Protein homeostasis > ubiquitin-proteasome system > ubiquitin-fold protein deconjugation > SUMO deconjugation > peptidase (DeSI) (1)

Protein homeostasis > ubiquitin-proteasome system > ubiquitin-fold protein deconjugation > SUMO deconjugation > protease (ELS) (2):
CAN.G129.28, CAN.G484.35

Protein homeostasis > ubiquitin-proteasome system > ubiquitin-fold protein deconjugation > SUMO deconjugation > protease (SPF) (2):
- CAN.G523.11
- CAN.G61.18

Protein homeostasis > ubiquitin-proteasome system > ubiquitin-fold protein deconjugation > SUMO deconjugation > protease (OTS) (2):
- CAN.G60.9
- CAN.G376.11

Protein homeostasis > ubiquitin-proteasome system > ubiquitin-fold protein deconjugation > SUMO deconjugation > protease (FUG) (1):
- CAN.G328.5

Protein homeostasis > ubiquitin-proteasome system > ubiquitin-fold protein deconjugation > SUMO deconjugation > peptidase (DeSI) (1):
CAN.G154.3
